GMP biosynthesis in Ruminiclostridium papyrosolvens DSM 2782

Class: Purine metabolism. Proteins placed by automatic annotation (unreviewed entries).

Sub-pathway: GMP from XMP (L-Gln route)
Step 1 of 1: GMP synthase (glutamine-hydrolyzing) (EC 6.3.5.2). Genes: guaA (Cpap_0842, F1TGZ1)
  XMP + L-glutamine + ATP + H2O = GMP + L-glutamate + AMP + diphosphate + 2 H(+) [RHEA:11680]
